Lipid metabolism > fatty acid biosynthesis > acetyl-CoA carboxylation > polymeric acetyl-CoA carboxylase complex > BC-BCCP-BADC subcomplex
Cardamine hirsuta, MapMan bin assignment (PLAZA 5.0)

Identifier: 5.1.3.2.3
Parent bin: Lipid metabolism > fatty acid biosynthesis > acetyl-CoA carboxylation > polymeric acetyl-CoA carboxylase complex
Child terms with annotated genes: Lipid metabolism > fatty acid biosynthesis > acetyl-CoA carboxylation > polymeric acetyl-CoA carboxylase complex > BC-BCCP-BADC subcomplex > biotin carboxylase subunit (BC) (1); Lipid metabolism > fatty acid biosynthesis > acetyl-CoA carboxylation > polymeric acetyl-CoA carboxylase complex > BC-BCCP-BADC subcomplex > biotin carboxyl carrier subunit (BCCP) (2); Lipid metabolism > fatty acid biosynthesis > acetyl-CoA carboxylation > polymeric acetyl-CoA carboxylase complex > BC-BCCP-BADC subcomplex > regulatory subunit (BADC) (3)

Lipid metabolism > fatty acid biosynthesis > acetyl-CoA carboxylation > polymeric acetyl-CoA carboxylase complex > BC-BCCP-BADC subcomplex > biotin carboxylase subunit (BC) (1):
CARHR103920

Lipid metabolism > fatty acid biosynthesis > acetyl-CoA carboxylation > polymeric acetyl-CoA carboxylase complex > BC-BCCP-BADC subcomplex > biotin carboxyl carrier subunit (BCCP) (2):
- CARHR197780
- CARHR196870

Lipid metabolism > fatty acid biosynthesis > acetyl-CoA carboxylation > polymeric acetyl-CoA carboxylase complex > BC-BCCP-BADC subcomplex > regulatory subunit (BADC) (3):
CARHR042790 CARHR090780 CARHR166280
